# Motor proteins - Malania oleifera
KEGG pathway mof04814
Organism: Malania oleifera (Eukaryotes > Plants > Eudicots > Ximeniaceae)
Projected from a reference pathway through KEGG orthologs, so not all of it need apply to this organism.
Class: Cellular Processes > Cell motility

## Genes
  131150777: dynein 8 kDa light chain, flagellar outer arm [K10418]
  131153270: dynein light chain 1, cytoplasmic [K10418]
  131157229: uncharacterized protein LOC131157229 [K10418]
  131157267: dynein light chain 1, cytoplasmic-like [K10418]
  131158322: uncharacterized protein LOC131158322 [K10418]
  131158841: dynein light chain 1, cytoplasmic-like [K10418]
  131163499: uncharacterized protein LOC131163499 isoform X1 [K10418]
  131153108: F-actin-capping protein subunit alpha isoform X1 [K10364]
  131161803: probable F-actin-capping protein subunit beta isoform X1 [K10365]
  131149759: tubulin alpha-1 chain [K07374]
  131153143: tubulin alpha chain isoform X1 [K07374]
  131158582: tubulin alpha chain-like [K07374]
  131161272: tubulin alpha chain-like [K07374]
  131146621: tubulin beta-8 chain [K07375]
  131147967: tubulin beta-4 chain [K07375]
  131149589: tubulin beta-2 chain-like [K07375]
  131149591: tubulin beta-2 chain-like [K07375]
  131159219: tubulin beta chain [K07375]
  131161433: tubulin beta chain-like [K07375]
  131164834: tubulin beta chain-like [K07375]
  131168172: tubulin beta-5 chain [K07375]
  131168375: tubulin beta-2 chain isoform X1 [K07375]
  131165816: tubulin gamma-1 chain [K10389]
  131144507: kinesin-like protein KIN-5C [K10398]
  131149359: kinesin-like protein KIN-5D isoform X1 [K10398]
  131159636: kinesin-like protein KIN-5B [K10398]
  131146300: kinesin-like protein NACK1 [K11498]
  131156436: kinesin-like protein KIN-7F [K11498]
  131156456: kinesin-like protein KIN-7D, mitochondrial isoform X1 [K11498]
  131157277: kinesin-like protein NACK2 [K11498]
  131157767: kinesin-like protein KIN-7E isoform X1 [K11498]
  131161767: kinesin-like protein KIN-7N [K11498]
  131162460: kinesin-like protein KIN-7C, mitochondrial [K11498]
  131163124: kinesin-like protein KIN-7F [K11498]
  131168108: kinesin-like protein KIN-7O isoform X1 [K11498]
  131168153: kinesin-like protein KIN-7K, chloroplastic [K11498]
  131146348: kinesin-like protein KIN-8A isoform X1 [K26157]
  131152417: kinesin-like protein KIN-8B [K26157]
  131146967: kinesin-like protein KIN-10C [K10403]
  131159758: kinesin-like protein KIN-10C [K10403]
  131149708: kinesin-like protein KIN-12E [K10400]
  131151685: kinesin-like protein KIN-12C isoform X1 [K10400]
  131152243: kinesin-like protein KIN-12B [K10400]
  131156388: kinesin-like protein KIN-12F [K10400]
  131156516: kinesin-like protein KIN-12F [K10400]
  131150305: kinesin-like protein KIN-13A isoform X1 [K10393]
  131158097: kinesin-like protein KIN-13B [K10393]
  131158342: kinesin-like protein KIN-13B [K10393]
  131150304: myosin-2 [K10357]
  131150812: myosin-15 [K10357]
  131152032: myosin-6-like isoform X1 [K10357]
  131154192: myosin-9 [K10357]
  131155162: myosin-6-like [K10357]
  131155228: myosin-9 [K10357]
  131164420: myosin-17-like [K10357]
  131146238: actin-7 isoform X1 [K10355]
  131149534: actin-1 [K10355]
  131160093: actin-66 isoform X1 [K10355]
  131165745: actin [K10355]
  131168434: actin-like [K10355]
